MapMan bin: RNA processing > organelle machinery > post-transcriptional gene expression regulation > plastidial transcript stability factor (HCF107)
Species: Brachypodium distachyon
Database: MapMan bin assignment (PLAZA 5.0)
Identifier: 16.11.5.5
Parent bin: RNA processing > organelle machinery > post-transcriptional gene expression regulation

Genes assigned to this bin (1):
- Bradi1g64384
